NAD(+) biosynthesis in Manganibacter manganicus

Class: Cofactor biosynthesis. Proteins placed by automatic annotation (unreviewed entries).

Sub-pathway: nicotinate D-ribonucleotide from nicotinate
Step 1 of 1: nicotinate phosphoribosyltransferase (EC 6.3.4.21). Genes: pncB (BFN67_07560, A0A1V8RLD3)
  5-phospho-alpha-D-ribose 1-diphosphate + nicotinate + ATP + H2O = nicotinate beta-D-ribonucleotide + ADP + phosphate + diphosphate [RHEA:36163]

Sub-pathway: deamido-NAD(+) from nicotinate D-ribonucleotide
Step 1 of 1: nicotinate-nucleotide adenylyltransferase (EC 2.7.7.18). Genes: nadD (BFN67_20775, A0A1V8RNA5)
  nicotinate beta-D-ribonucleotide + ATP + H(+) = deamido-NAD(+) + diphosphate [RHEA:22860]

Sub-pathway: NAD(+) from deamido-NAD(+) (L-Gln route)
Step 1 of 1: NAD(+) synthase (glutamine-hydrolyzing) (EC 6.3.5.1). Genes: nadE (BFN67_02355, A0A1V8RRK0)
  deamido-NAD(+) + L-glutamine + ATP + H2O = L-glutamate + AMP + diphosphate + NAD(+) + H(+) [RHEA:24384]

Sub-pathway: NAD(+) from deamido-NAD(+) (ammonia route)
Step 1 of 1: NAD(+) synthase (EC 6.3.1.5). Genes: nadE (BFN67_09075, A0A1V8RJP1)
  deamido-NAD(+) + NH4(+) + ATP = AMP + diphosphate + NAD(+) + H(+) [RHEA:21188]
